Organism: Lotus japonicus
Source: MapMan bin assignment (MapMan store resource 543)

Genes assigned to this bin (3):
- lotjagi3g1v0544600
- lotjagi4g1v0197000
- lotjagi6g1v0208400

MapMan bin: Solute transport > carrier-mediated transport > MFS superfamily > organic phosphate/glycerol-3-phosphate permease (G3P)
Identifier: 24.2.2.8
Parent bin: Solute transport > carrier-mediated transport > MFS superfamily
